Ggt5
Organism: Rattus norvegicus (translated from human by orthology)
Evidence: text mining, prediction, high-throughput screens or automatic expansion of pathway diagrams; not curated as such by hand
Identifier: Q9QWE9
Protein name: Glutathione hydrolase 5 proenzyme

Text-mined or predicted regulation:
Transcription factors without a cited paper, each regulates transcription of Ggt5: A0A8I5ZMQ8, Egr1, Ets1 [PAZAR, DoRothEA confidence D]; Brf2 [ReMap, DoRothEA confidence D]; Ep300, Fos, Jun [ENCODE-distal]; Gata2 [ARACNe-GTEx, ENCODE-distal, PAZAR, DoRothEA confidence D]; Nr3c1 [ENCODE-proximal]